tRNA modification in Melissococcus plutonius S1

Genome GCF_000747585.1 (Bacilli); 32 of 67 orthologous groups present.

- DusA, tRNA-dihydrouridine synthase (COG0042; EC 1.3.1.91): MEPL_RS01250 (WP_013773209.1, 336 aa)
  (1) 5,6-dihydrouridine(20) in tRNA + NADP(+) = uridine(20) in tRNA + NADPH + H(+). (2) 5,6-dihydrouridine(20) in tRNA + NAD(+) = uridine(20) in tRNA + NADH + H(+)
- MiaA, tRNA A37 N6-isopentenylltransferase MiaA (COG0324; EC 2.5.1.75): MEPL_RS03670 (WP_013773731.1, 305 aa)
  adenosine(37) in tRNA + dimethylallyl diphosphate = N(6)-dimethylallyladenosine(37) in tRNA + diphosphate
- TsaB, tRNA A37 threonylcarbamoyladenosine modification protein TsaB (COG1214): MEPL_RS06025 (WP_013774154.1, 240 aa)
- TsaC, tRNA A37 threonylcarbamoyladenosine synthetase subunit TsaC/SUA5/YrdC (COG0009; EC 2.7.7.87): MEPL_RS06995 (WP_048589951.1, 344 aa)
  L-threonine + hydrogencarbonate + ATP = L-threonylcarbamoyladenylate + diphosphate + H2O
- TsaD, tRNA A37 threonylcarbamoyltransferase TsaD (COG0533; EC 2.3.1.234): MEPL_RS06010 (WP_172956392.1, 339 aa)
  L-threonylcarbamoyladenylate + adenosine(37) in tRNA = N(6)-L-threonylcarbamoyladenosine(37) in tRNA + AMP + H(+)
- TsaE, tRNA A37 threonylcarbamoyladenosine biosynthesis protein TsaE (COG0802): MEPL_RS03265 (WP_013773647.1, 161 aa)
- TrmB, tRNA G46 N7-methylase TrmB (COG0220; EC 2.1.1.33): MEPL_RS07800 (WP_013774585.1, 215 aa)
  guanosine(46) in tRNA + S-adenosyl-L-methionine = N(7)-methylguanosine(46) in tRNA + S-adenosyl-L-homocysteine
- TrmD, tRNA G37 N-methylase TrmD (COG0336; EC 2.1.1.228): MEPL_RS04625 (WP_221293859.1, 248 aa)
  guanosine(37) in tRNA + S-adenosyl-L-methionine = N(1)-methylguanosine(37) in tRNA + S-adenosyl-L-homocysteine + H(+)
- MnmA, tRNA U34 2-thiouridine synthase MnmA/TrmU, contains the PP-loop ATPase domain (COG0482; EC 2.8.1.13): MEPL_RS03840 (WP_013773767.1, 373 aa)
  S-sulfanyl-L-cysteinyl-[protein] + uridine(34) in tRNA + AH2 + ATP = 2-thiouridine(34) in tRNA + L-cysteinyl-[protein] + A + AMP + diphosphate + H(+)
- MnmE, tRNA U34 5-carboxymethylaminomethyl modifying GTPase MnmE/TrmE (COG0486): MEPL_RS08345 (WP_013774670.1, 466 aa)
- MnmG, tRNA U34 5-carboxymethylaminomethyl modifying enzyme MnmG/GidA (COG0445): MEPL_RS08340 (WP_013774669.1, 632 aa)
- PcnB, tRNA nucleotidyltransferase/poly(A) polymerase (COG0617; EC 2.7.7.72): MEPL_RS04780 (WP_013773960.1, 410 aa)
  a tRNA precursor + 2 CTP + ATP = a tRNA with a 3' CCA end + 3 diphosphate
- QueA, S-adenosylmethionine:tRNA-ribosyltransferase-isomerase (queuine synthetase) (COG0809; EC 2.4.99.17): MEPL_RS07390 (WP_013774494.1, 343 aa)
  7-aminomethyl-7-carbaguanosine(34) in tRNA + S-adenosyl-L-methionine = epoxyqueuosine(34) in tRNA + adenine + L-methionine + 2 H(+)
- QueE, 7-carboxy-7-deazaguanine synthase NrdG/QueE (COG0602; EC:4.3.99.3): MEPL_RS02735 (WP_013773527.1, 200 aa)
  6-carboxy-5,6,7,8-tetrahydropterin + H(+) = 7-carboxy-7-carbaguanine + NH4(+)
- Gcd14, tRNA A58 N-methylase Trm61 (COG2519; EC 2.1.1.220): MEPL_RS03595 (WP_048589745.1, 1051 aa)
  adenosine(58) in tRNA + S-adenosyl-L-methionine = N(1)-methyladenosine(58) in tRNA + S-adenosyl-L-homocysteine + H(+)
- SpoU, tRNA G18 (ribose-2'-O)-methylase SpoU (COG0566; EC 2.1.1.34): MEPL_RS00170 (WP_127468744.1, 252 aa), MEPL_RS05800 (WP_048589903.1, 261 aa)
  guanosine(18) in tRNA + S-adenosyl-L-methionine = 2'-O-methylguanosine(18) in tRNA + S-adenosyl-L-homocysteine + H(+)
- TadA, tRNA(Arg) A34 adenosine deaminase TadA (COG0590; EC 3.5.4.33): MEPL_RS04270 (WP_013773859.1, 163 aa), MEPL_RS08080 (WP_048590000.1, 164 aa)
  adenosine(34) in tRNA + H2O + H(+) = inosine(34) in tRNA + NH4(+)
- RluF, tRNA(Tyr)-35 pseudouridylate synthase RluF (COG1187): MEPL_RS04725 (WP_013773949.1, 236 aa), MEPL_RS07740 (WP_013774574.1, 243 aa)
- Tgt, Queuine/archaeosine tRNA-ribosyltransferase (COG0343; EC 2.4.2.29): MEPL_RS03035 (WP_048589724.1, 383 aa)
  7-aminomethyl-7-carbaguanine + guanosine(34) in tRNA = 7-aminomethyl-7-carbaguanosine(34) in tRNA + guanine
- TilS, tRNA(Ile)-lysidine synthase TilS/MesJ or tRNA-C32 2-thiocytidine synthase TtcA (COG0037; EC 6.3.4.19;EC 2.8.1.-): MEPL_RS01230 (WP_064429770.1, 475 aa)
  cytidine(34) in tRNA(Ile2) + L-lysine + ATP = lysidine(34) in tRNA(Ile2) + AMP + diphosphate + H(+)
- TmcAL, tRNA(Met) C34-N4-acetylcytidine synthase TmcAL (COG1323; EC 6.3.4.-): MEPL_RS02590 (WP_048589704.1, 392 aa)
- Trm4, tRNA-C34 or C48 C5-methylase Trm4/Trm9 (COG0144; EC:2.1.1.229;EC 2.1.1.-): MEPL_RS01120 (WP_048589633.1, 453 aa)
  5-(carboxymethyl)uridine(34) in tRNA + S-adenosyl-L-methionine = 5-(2-methoxy-2-oxoethyl)uridine(34) in tRNA + S-adenosyl-L-homocysteine
- TrmA, tRNA/tmRNA/rRNA uracil-C5-methylase, TrmA/RlmC/RlmD family (COG2265; EC 2.1.1.35;EC 2.1.1.189;EC 2.1.1.190): MEPL_RS02925 (WP_013773572.1, 460 aa)
  uridine(54) in tRNA + S-adenosyl-L-methionine = 5-methyluridine(54) in tRNA + S-adenosyl-L-homocysteine + H(+); uridine(747) in 23S rRNA + S-adenosyl-L-methionine = 5-methyluridine(747) in 23S rRNA + S-adenosyl-L-homocysteine + H(+); uridine(1939) in 23S rRNA + S-adenosyl-L-methionine = 5-methyluridine(1939) in 23S rRNA + S-adenosyl-L-homocysteine + H(+)
- TrmFO, Folate-dependent tRNA-U54 methylase TrmFO/GidA (COG1206; EC 2.1.1.74): MEPL_RS05355 (WP_013774010.1, 436 aa)
  (1) uridine(54) in tRNA + (6R)-5,10-methylene-5,6,7,8-tetrahydrofolate + NADH + H(+) = 5-methyluridine(54) in tRNA + (6S)-5,6,7,8-tetrahydrofolate + NAD(+). (2) uridine(54) in tRNA + (6R)-5,10-methylene-5,6,7,8-tetrahydrofolate + NADPH + H(+) = 5-methyluridine(54) in tRNA + (6S)-5,6,7,8-tetrahydrofolate + NADP(+)
- TapT, tRNA-U47 aminocarboxypropyltransferase TapT (COG1187; EC:2.5.1.25): MEPL_RS04725 (WP_013773949.1, 236 aa), MEPL_RS07740 (WP_013774574.1, 243 aa)
  a uridine in tRNA + S-adenosyl-L-methionine = a 3-[(3S)-3-amino-3-carboxypropyl]uridine in tRNA + S-methyl-5'-thioadenosine + H(+)
- TrmK, tRNA-A22 N1-methylase (COG2384; EC 2.1.1.217): MEPL_RS04320 (WP_013773870.1, 235 aa)
  adenosine(22) in tRNA + S-adenosyl-L-methionine = N(1)-methyladenosine(22) in tRNA + S-adenosyl-L-homocysteine + H(+)
- TrmL, tRNA(Leu) C34 or U34 (ribose-2'-O)-methylase TrmL, contains SPOUT domain (COG0219; EC 2.1.1.207): MEPL_RS03760 (WP_013773752.1, 168 aa)
  (1) cytidine(34) in tRNA + S-adenosyl-L-methionine = 2'-O-methylcytidine(34) in tRNA + S-adenosyl-L-homocysteine + H(+). (2) 5-carboxymethylaminomethyluridine(34) in tRNA(Leu) + S-adenosyl-L-methionine = 5-carboxymethylaminomethyl-2'-O-methyluridine(34) in tRNA(Leu) + S-adenosyl-L-homocysteine + H(+)
- TrmN6, tRNA1(Val) A37 N6-methylase TrmN6 (COG4123; EC 2.1.1.223): MEPL_RS03790 (WP_013773758.1, 243 aa)
  adenosine(37) in tRNA1(Val) + S-adenosyl-L-methionine = N(6)-methyladenosine(37) in tRNA1(Val) + S-adenosyl-L-homocysteine + H(+)
- TrmR, tRNA 5-hydroxyU34 O-methylase TrmR/YrrM (COG4122; EC 2.1.1.-): MEPL_RS08015 (WP_041363587.1, 235 aa)
- Trm14, tRNA-G6 N2-methylase Trm14 (COG0116; EC 2.1.1.256): MEPL_RS04575 (WP_013773922.1, 385 aa)
  guanosine(6) in tRNA + S-adenosyl-L-methionine = N(2)-methylguanosine(6) in tRNA + S-adenosyl-L-homocysteine + H(+)
- TruA, tRNA-U38,U39,U40 pseudouridine synthase TruA (COG0101; EC 5.4.99.12): MEPL_RS00750 (WP_013773098.1, 257 aa)
  uridine(38/39/40) in tRNA = pseudouridine(38/39/40) in tRNA
- TruB, tRNA-U55 pseudouridine synthase TruB (COG0130; EC 5.4.99.25): MEPL_RS06085 (WP_013774163.1, 303 aa)
  uridine(55) in tRNA = pseudouridine(55) in tRNA
Not found in this genome: MiaB (COG0621), MiaE (COG4445), TcdA (COG1179), Bud32 (COG3642), Pcc1 (COG2892), Trm11 (COG1041), MnmC (COG4121), QueC (COG0603), QueD (COG0720), QueFC (COG0780), QueG (COG1600), CCA1 (COG1746), Cgi121 (COG1617), Pus10 (COG1258), SEN2 (COG1676), SelU (COG2603), Tan1 (COG1818), Thg1 (COG4021), TiaS (COG1571), TmcA (COG1444), Trl1 (COG5324), Trm5 (COG2520), Trm7 (COG0293), TrmJ (COG0565), Dcm (COG0270), CmoB (COG0500), CmoM (COG2227), TrmO (COG1720), TrmY (COG1901), Trm1 (COG1867), Trm10 (COG2419), TruD (COG0585), Tyw1 (COG0731), Tyw3 (COG1590),  (COG2117)
